L-kynurenine degradation in Pangasianodon hypophthalmus

Class: Amino-acid degradation. Proteins placed by automatic annotation (unreviewed entries).

Sub-pathway: L-alanine and anthranilate from L-kynurenine
Step 1 of 1: kynureninase (EC 3.7.1.3). Genes: KYNU (PHYPO_G00108740, A0A5N5PXV2)
  L-kynurenine + H2O = anthranilate + L-alanine + H(+) [RHEA:16813]
  3-hydroxy-L-kynurenine + H2O = 3-hydroxyanthranilate + L-alanine + H(+) [RHEA:25143]

Sub-pathway: kynurenate from L-kynurenine
Step 1 of 2: kynurenine--oxoglutarate transaminase (EC 2.6.1.7); cysteine-S-conjugate beta-lyase (EC 4.4.1.13); kynurenine--glyoxylate transaminase (EC 2.6.1.63). Genes: PHYPO_G00105150 (A0A5N5PX08)
  L-kynurenine + 2-oxoglutarate = kynurenate + L-glutamate + H2O [RHEA:65560]
  an S-substituted L-cysteine + H2O = a thiol + pyruvate + NH4(+) [RHEA:18121]
  L-kynurenine + glyoxylate = kynurenate + glycine + H2O [RHEA:65896]
  3-hydroxy-L-kynurenine + glyoxylate = xanthurenate + glycine + H2O [RHEA:65900]
